MapMan bin: Nucleotide metabolism > deoxynucleotides > catabolism
Species: Panicum hallii
Database: MapMan bin assignment (PLAZA 5.0)
Identifier: 6.3.3
Parent bin: Nucleotide metabolism > deoxynucleotides
Child terms with annotated genes: Nucleotide metabolism > deoxynucleotides > catabolism > dCMP deaminase (1); Nucleotide metabolism > deoxynucleotides > catabolism > deoxyuridine triphosphatase (DUT) (1); Nucleotide metabolism > deoxynucleotides > catabolism > deoxyguanidine triphosphatase (VEN4) (1)

Nucleotide metabolism > deoxynucleotides > catabolism > dCMP deaminase (1):
- Pahal.5G147100

Nucleotide metabolism > deoxynucleotides > catabolism > deoxyuridine triphosphatase (DUT) (1):
Pahal.9G140700

Nucleotide metabolism > deoxynucleotides > catabolism > deoxyguanidine triphosphatase (VEN4) (1):
Pahal.5G444400
